Organism: Physcomitrium patens
Source: MapMan bin assignment (MapMan store resource 542)

Genes assigned to this bin (6):
pp3c11_1030v3.1, pp3c16_11510v3.1, pp3c17_11310v3.1, pp3c27_2390v3.1, pp3c6_20720v3.1, pp3c9_40v3.1

MapMan bin: Nutrient uptake > transition metal homeostasis > uptake systems > reduction-based strategy > metal ion-chelate reductase (FRO)
Identifier: 25.4.1.1.1
Parent bin: Nutrient uptake > transition metal homeostasis > uptake systems > reduction-based strategy
